Target: TLR1
Organism: Homo sapiens
Evidence: text mining, prediction, high-throughput screens or automatic expansion of pathway diagrams; not curated as such by hand
Identifier: Q15399
Protein name: Toll-like receptor 1

Text-mined or predicted regulation:
1. Transcription factors without a cited paper, each regulates transcription of TLR1: BACH2, TCF7, ZNF207 [ReMap, DoRothEA confidence D]; BATF, BCL11A, CEBPB, E2F6, EP300, IRF4, MEF2A, MEF2C, NFKB1, PAX5, PBX3, POU2F2, RAD21, SIX5, SMARCC1, SMC3, SP1, SRF, TBP, TCF12, TFAP2A, WRNIP1, YY1 [ENCODE-distal]; CEBPA, E2F1, FOS, MITF, STAT1 [PAZAR, DoRothEA confidence D]; CTCF, TFAP2C [ENCODE-distal, PAZAR, DoRothEA confidence D]; EBF1 [ENCODE-distal, ENCODE-proximal]; SPI1 [ARACNe-GTEx, ENCODE-distal, PAZAR, DoRothEA confidence D]